Purine nucleoside salvage in Paraclostridium bifermentans

Class: Purine metabolism. Proteins placed by automatic annotation (unreviewed entries).

Member: purine-nucleoside phosphorylase (EC 2.4.2.1). Genes: D4A35_14355 (A0A1X2JJ49), D4A35_01150 (A0A1X2JLK2)
  a purine 2'-deoxy-D-ribonucleoside + phosphate = a purine nucleobase + 2-deoxy-alpha-D-ribose 1-phosphate [RHEA:36431]
